# RNA biosynthesis > RNA polymerase II-dependent transcription > transcription co-activation > MEDIATOR complex > tail module

Organism: Salvia bowleyana
Source: MapMan bin assignment (PLAZA 5.0)

RNA biosynthesis > RNA polymerase II-dependent transcription > transcription co-activation > MEDIATOR complex > tail module > component MED2/MED29/MED32 (2):
- SalBow6G1117
- SalBow6G6037

RNA biosynthesis > RNA polymerase II-dependent transcription > transcription co-activation > MEDIATOR complex > tail module > component MED3/MED27 (1):
SalBow2G2452

RNA biosynthesis > RNA polymerase II-dependent transcription > transcription co-activation > MEDIATOR complex > tail module > component MED5/MED24/MED33 (2):
SalBow2G2440 SalBow4G2265

RNA biosynthesis > RNA polymerase II-dependent transcription > transcription co-activation > MEDIATOR complex > tail module > component MED14 (1):
- SalBow3G2512

RNA biosynthesis > RNA polymerase II-dependent transcription > transcription co-activation > MEDIATOR complex > tail module > component MED15 (2):
SalBow6G4582 SalBow8G1535

RNA biosynthesis > RNA polymerase II-dependent transcription > transcription co-activation > MEDIATOR complex > tail module > component MED16 (1):
SalBow8G0447

RNA biosynthesis > RNA polymerase II-dependent transcription > transcription co-activation > MEDIATOR complex > tail module > component MED23 (1):
SalBow8G1470

Identifier: 15.3.4.4.3
Parent bin: RNA biosynthesis > RNA polymerase II-dependent transcription > transcription co-activation > MEDIATOR complex
Child terms with annotated genes: RNA biosynthesis > RNA polymerase II-dependent transcription > transcription co-activation > MEDIATOR complex > tail module > component MED2/MED29/MED32 (2); RNA biosynthesis > RNA polymerase II-dependent transcription > transcription co-activation > MEDIATOR complex > tail module > component MED3/MED27 (1); RNA biosynthesis > RNA polymerase II-dependent transcription > transcription co-activation > MEDIATOR complex > tail module > component MED5/MED24/MED33 (2); RNA biosynthesis > RNA polymerase II-dependent transcription > transcription co-activation > MEDIATOR complex > tail module > component MED14 (1); RNA biosynthesis > RNA polymerase II-dependent transcription > transcription co-activation > MEDIATOR complex > tail module > component MED15 (2); RNA biosynthesis > RNA polymerase II-dependent transcription > transcription co-activation > MEDIATOR complex > tail module > component MED16 (1); RNA biosynthesis > RNA polymerase II-dependent transcription > transcription co-activation > MEDIATOR complex > tail module > component MED23 (1)
